Organism: Humulus lupulus

Inferred computationally, by protein orthology, from the curated rice pathway; names of forms and residue numbers follow that pathway's proteins.

Steps, following the curated links (steps without a link are placed after those that make their inputs):

(1) Phosphoribosyl-ATP pyrophosphatase
Reaction: phosphoribosyl-ATP + H2O → PPi + phosphoribosyl-AMP
Compartment: plastid stroma
Enzyme or catalyst: HUMLU_hap_000011F_032.g1.t3, phosphoribosyl-ATP diphosphatase activity (EC 3.6.1.31)
Where:
  phosphoribosyl-ATP = 1-(5-phospho-D-ribosyl)-ATP
  phosphoribosyl-AMP = 1-(5-phospho-beta-D-ribosyl)-5'-AMP
Next: step 2

(2) Phosphoribosyl-AMP cyclohydrolase
Reaction: phosphoribosyl-AMP + H2O → phosphoribosylformiminoAICAR-phosphate
Compartment: plastid stroma
Enzyme or catalyst: HUMLU_hap_000011F_032.g1.t3, phosphoribosyl-AMP cyclohydrolase activity (EC 3.5.4.19)
Where:
  phosphoribosylformiminoAICAR-phosphate = 1-(5-phospho-beta-D-ribosyl)-5-[(5-phospho-beta-D-ribosylamino)methylideneamino]imidazole-4-carboxamide

(3) Histidinol dehydrogenase
Reaction: L-histidinol + NAD+ → NADH + L-histidinal
Compartment: plastid stroma
Enzyme or catalyst: HUMLU_hap_001039F_014.g9.t4, histidinol dehydrogenase activity (EC 1.1.1.23)
Next: step 4

(4) Histidinol dehydrogenase
Reaction: NAD+ [plastid stroma] + H2O [plastid stroma] + L-histidinal [plastid stroma] → L-His [cytosol] + NADH [plastid stroma]
Enzyme or catalyst: HUMLU_hap_001039F_014.g9.t4 [plastid stroma], histidinol dehydrogenase activity (EC 1.1.1.23)
Where:
  L-His = L-histidine zwitterion

(5) Imidazoleglycerol-phosphate dehydratase
Reaction: D-erythro-imidazole-glycerol-phosphate → imidazole acetol-phosphate + H2O
Compartment: plastid stroma
Enzyme or catalyst: HUMLU_hap_001798F_007.g14.t3, imidazoleglycerol-phosphate dehydratase activity (EC 4.2.1.19)
Where:
  D-erythro-imidazole-glycerol-phosphate = D-erythro-1-(imidazol-4-yl)glycerol 3-phosphate
  imidazole acetol-phosphate = 3-(imidazol-4-yl)-2-oxopropyl dihydrogen phosphate

Genes (3): HUMLU_hap_000011F_032.g1.t3, HUMLU_hap_001039F_014.g9.t4, HUMLU_hap_001798F_007.g14.t3

Pathway: Histidine biosynthesis I
Plant Reactome R-HLH-1119509; GO: L-histidine biosynthetic process (GO:0000105)

Parent pathway: Amino acid biosynthesis